Pathway: TGF-beta signaling pathway - Symphalangus syndactylus (siamang)
KEGG pathway ssyn04350
Organism: Symphalangus syndactylus (siamang) (Eukaryotes > Animals > Mammals > Primates)
Projected from a reference pathway through KEGG orthologs, so not all of it need apply to this organism.
Class: Environmental Information Processing > Signal transduction

## Interactions and regulation (reference wiring, genes placed by orthology)
* Key: -> activation, -| inhibition, => induced expression, =| repressed expression, --- binding, -+- dissociation, ..> indirect effect, -/- lost interaction, ... state change.
* BMP2/BMP4/BMP6 -> BMPR1A/BMPR1B/ACVR1
* BMPR1A/BMPR1B/ACVR1 -> SMAD1/SMAD5/SMAD9 (phosphorylation)
* BMPR1A/BMPR1B/ACVR1 --- BMPR2/ACVR2A; the complex of HJV + NEO1
* INHBB -> BMPR1A/BMPR1B/ACVR1
* the complex of SMAD4 + SMAD1/SMAD5/SMAD9 => HAMP
* the complex of Fe3+ + TF -> TFRC
* TFRC -> the complex of TFR2 + HFE
* the complex of TFR2 + HFE --- HJV
* Fe3+ --- TF
* NEO1 --- HJV
* RGMA/RGMB --- BMPR1A/BMPR1B/ACVR1
* SMAD1/SMAD5/SMAD9 -> SMAD4
* HFE --- TFR2
* GREM2/GREM1 -| BMP2 group (BMP2, BMP4, BMP5, BMP6, BMP7, BMP8B, GDF5, GDF6, GDF7, AMH, 129469045 [BMP8])
* BMP2 group -> BMPR2/AMHR2
* NBL1 -| BMP2 group
* CHRD -| BMP2 group
* BMP2/BMP4 -> BMPR1A/BMPR1B/ACVR1
* NOG -| BMP2 group
* BAMBI -| BMPR1A/BMPR1B/ACVR1
* the complex of SMAD4 + SMAD1/SMAD5/SMAD9 => ID1 group (ID1, ID2, ID3, ID4)
* MAPK1/MAPK3 -| SMAD1/SMAD5/SMAD9; SMAD2/SMAD3
* SMAD2/SMAD3 -> SMAD4
* TMEM53 -| SMAD1/SMAD5/SMAD9
* LEMD3 -| SMAD1/SMAD5/SMAD9; SMAD2/SMAD3
* THBS1 -| LTBP1
* LTBP1 -| TGFB1/TGFB2/TGFB3
* TGFB1/TGFB2/TGFB3 -> TGFBR2
* TGFBR2 -> RHOA/129469989 [RHOA]; PPP2R1A group (PPP2R1A, PPP2R1B, PPP2CB, PPP2CA)
* PPP2R1A group -> RPS6KB1/RPS6KB2 (dephosphorylation)
* RHOA/129469989 [RHOA] -> ROCK1
* DCN -| TGFB1/TGFB2/TGFB3
* IFNG -> SMAD6 (indirect effect)
* SMAD6 -| SMAD2/SMAD3; SMAD1/SMAD5/SMAD9
* SMAD6 --- SMURF2/SMURF1
* SMURF2/SMURF1 -| the complex of TGFBR2 + TGFBR1
* TNF -> SMAD6 (indirect effect)
* BAMBI -| TGFBR1
* TGFBR1 -> SMAD2/SMAD3 (phosphorylation)
* ZFYVE9/ZFYVE16 -+- SMAD2/SMAD3
* the complex of SMAD4 + SMAD2/SMAD3 -> the complex of TFDP1/129475725 [TFDP1] + E2F5/E2F4 + RBL1
* the complex of TFDP1/129475725 [TFDP1] + E2F5/E2F4 + RBL1 =| MYC
* MYC -| CDKN2B
* the complex of SKP1/129481902 [SKP1] + CUL1 + RBX1 -| SMAD2/SMAD3
* SKI --- the complex of NCOR1 + SKIL + HDAC1/HDAC2 + SIN3A
* the complex of SKI + NCOR1 + SKIL + HDAC1/HDAC2 + SIN3A -| SMAD4
* FMOD -| TGFB1/TGFB2/TGFB3
* EMP3 --- TGFBR2
* LRRC32/NRROS -> TGFB1/TGFB2/TGFB3 (binding/association)
* TGIF1/TGIF2 -| SMAD2/SMAD3
* the complex of SP1 + CREBBP/EP300 => CDKN2B
* FST -| INHBA group (INHBA, INHBB, INHBC, INHBE)
* INHBA group -> ACVR2A/ACVR2B
* INHBA group -| TGFB1/TGFB2/TGFB3; NODAL
* NODAL -> ACVR2A/ACVR2B
* LEFTY1/LEFTY2 -| TGFB1/TGFB2/TGFB3; NODAL
* IGSF1 -| ACVR1/ACVR1B
* ACVR1/ACVR1B -> SMAD2/SMAD3 (phosphorylation)
* BAMBI -| ACVR1/ACVR1B
* ACVR1B/ACVR1C -> SMAD2/SMAD3 (phosphorylation)
* the complex of SMAD4 + SMAD2/SMAD3 => PITX2

## Genes
* 129481902: S-phase kinase-associated protein 1-like isoform X2 [K03094]
* SKP1 (129492797): (RefSeq) S-phase kinase-associated protein 1 [K03094]
* TNF (129473430): tumor necrosis factor superfamily, member 2 [K03156]
* CUL1 (129485163): cullin 1 [K03347]
* PPP2R1A (129460685): serine/threonine-protein phosphatase 2A regulatory subunit A [K03456]
* PPP2R1B (129479627): serine/threonine-protein phosphatase 2A regulatory subunit A [K03456]
* RBX1 (129467895): E3 ubiquitin-protein ligase RBX1 [K03868; EC 2.3.2.32]
* MAPK1 (129467682): mitogen-activated protein kinase 1/3 [K04371; EC 2.7.11.24]
* MAPK3 (129492526): mitogen-activated protein kinase 1/3 [K04371; EC 2.7.11.24]
* MYC (129486811): Myc proto-oncogene protein [K04377]
* PPP2CB (129491479): (RefSeq) serine\/threonine-protein phosphatase 2A catalytic subunit beta isoform [K04382; EC 3.1.3.16]
* PPP2CA (129493383): (RefSeq) serine\/threonine-protein phosphatase 2A catalytic subunit alpha isoform [K04382; EC 3.1.3.16]
* TGFBR2 (129485722): TGF-beta receptor type-2 [K04388; EC 2.7.11.30]
* CREBBP (129462673): E1A/CREB-binding protein [K04498; EC 2.3.1.48]
* EP300 (129467881): E1A/CREB-binding protein [K04498; EC 2.3.1.48]
* SMAD2 (129457556): mothers against decapentaplegic homolog 2 [K04500]
* SMAD4 (129493119): mothers against decapentaplegic homolog 4 [K04501]
* 129469989: transforming protein RhoA-like isoform X2 [K04513]
* RHOA (129481984): (RefSeq) transforming protein RhoA isoform X1 [K04513]
* ROCK1 (129459610): Rho-associated protein kinase 1 [K04514; EC 2.7.11.39]
* NCOR1 (129470736): nuclear receptor co-repressor 1 [K04650]
* CHRD (134733138): chordin [K04657]
* NOG (129470617): noggin [K04658]
* DCN (129460459): decorin [K04660]
* FST (129467779): follistatin [K04661]
* BMP4 (129487872): bone morphogenetic protein 4 [K04662]
* BMP5 (129473053): bone morphogenetic protein 5 [K04663]
* GDF5 (129474853): growth differentiation factor 5 [K04664]
* AMH (129465943): anti-mullerian hormone [K04665]
* NODAL (129480611): nodal [K04666]
* INHBA (129489995): inhibin beta A chain [K04667]
* LEFTY1 (129458458): left-right determination factor [K04668]
* LEFTY2 (129458459): left-right determination factor [K04668]
* ACVR2A (129471879): activin receptor type-2A [K04670; EC 2.7.11.30]
* BMPR2 (129488285): bone morphogenetic protein receptor type-2 [K04671; EC 2.7.11.30]
* AMHR2 (129466126): anti-mullerian hormone receptor type-2 [K04672; EC 2.7.11.30]
* BMPR1A (129480926): bone morphogenetic protein receptor type-1A [K04673; EC 2.7.11.30]
* TGFBR1 (129479117): TGF-beta receptor type-1 [K04674; EC 2.7.11.30]
* ACVR1 (129489460): activin receptor type-1 [K04675; EC 2.7.11.30]
* SMAD1 (129481104): mothers against decapentaplegic homolog 1 [K04676]
* SMAD6 (129482357): mothers against decapentaplegic homolog 6 [K04677]
* SMURF2 (129469819): (RefSeq) E3 ubiquitin-protein ligase SMURF2 isoform X1 [K04678; EC 2.3.2.26]
* SMURF1 (129489587): (RefSeq) E3 ubiquitin-protein ligase SMURF1 isoform X1 [K04678; EC 2.3.2.26]
* ZFYVE9 (129458874): MAD, mothers against decapentaplegic interacting protein [K04679]
* ZFYVE16 (129492843): MAD, mothers against decapentaplegic interacting protein [K04679]
* ID1 (129474721): DNA-binding protein inhibitor ID1 [K04680]
* RBL1 (129474165): retinoblastoma-like protein 1 [K04681]
* E2F5 (129486562): transcription factor E2F4/5 [K04682]
* E2F4 (129492981): transcription factor E2F4/5 [K04682]
* TFDP1 (129463570): transcription factor Dp-1 [K04683]
* 129475725: transcription factor Dp-1 [K04683]
* SP1 (129466125): transcription factor Sp1 [K04684]
* CDKN2B (129490315): cyclin-dependent kinase inhibitor 2B [K04685]
* PITX2 (129480242): paired-like homeodomain transcription factor 2 [K04686]
* IFNG (129459762): interferon gamma [K04687]
* RPS6KB1 (129469761): ribosomal protein S6 kinase beta [K04688; EC 2.7.11.1]
* RPS6KB2 (129478361): ribosomal protein S6 kinase beta [K04688; EC 2.7.11.1]
* HDAC1 (129469201): histone deacetylase 1/2 [K06067; EC 3.5.1.98]
* HDAC2 (129472335): histone deacetylase 1/2 [K06067; EC 3.5.1.98]
* TFRC (129467855): transferrin receptor [K06503]
* NEO1 (129482284): neogenin [K06766]
* FBN1 (129482741): fibrillin 1 [K06825]
* RGMB (129492505): RGM domain family member B [K06847]
* FMOD (129458507): fibromodulin [K08121]
* BAMBI (129480251): BMP and activin membrane-bound inhibitor [K10162]
* SIN3A (129482226): paired amphipathic helix protein Sin3a [K11644]
* TGFB1 (129466443): transforming growth factor beta-1 [K13375]
* TGFB2 (129458165): transforming growth factor beta-2 [K13376]
* TGFB3 (129487631): transforming growth factor beta-3 [K13377]
* ACVR1B (129491049): activin receptor type-1B [K13567; EC 2.7.11.30]
* ACVR1C (129489461): activin receptor type-1C [K13568; EC 2.7.11.30]
* BMPR1B (129492113): bone morphogenetic protein receptor type-1B [K13578; EC 2.7.11.30]
* ACVR2B (129484476): activin receptor type-2B [K13596; EC 2.7.11.30]
* TF (129491289): transferrin [K14736]
* BMP6 (129473516): bone morphogenetic protein 6 [K16620]
* BMP7 (129474503): bone morphogenetic protein 7 [K16621]
* BMP8B (129469044): bone morphogenetic protein 8 [K16622]
* 129469045: bone morphogenetic protein 8 [K16622]
* SMAD5 (129486360): mothers against decapentaplegic homolog 5 [K16790]
* SMAD9 (129463842): mothers against decapentaplegic homolog 9 [K16791]
* THBS1 (129482620): (RefSeq) thrombospondin-1 [K16857]
* ID2 (129467864): DNA-binding protein inhibitor ID2 [K17693]
* ID3 (129472220): DNA-binding protein inhibitor ID3 [K17694]
* ID4 (129473438): DNA-binding protein inhibitor ID4 [K17695]
* SKIL (134733053): Ski-like protein [K18499]
* TGIF1 (129459966): homeobox protein TGIF1 [K19383]
* LEMD3 (129459350): inner nuclear membrane protein Man1 [K19410]
* TGIF2 (129474173): homeobox protein TGIF2 [K19553]
* NBL1 (129472537): neuroblastoma suppressor of tumorigenicity 1 [K19558]
* LTBP1 (129467808): latent transforming growth factor beta binding protein 1 [K19559]
* GDF6 (129485848): growth differentiation factor 6 [K20012]
* GDF7 (129468313): growth differentiation factor 7 [K20013]
* BMP2 (129474640): bone morphogenetic protein 2 [K21283]
* INHBB (129472499): inhibin beta B chain [K22687]
* INHBC (129466071): inhibin beta C chain [K22688]
* INHBE (129466072): inhibin beta E chain [K22689]
* RGMA (129482034): repulsive guidance molecule A [K23096]
* HJV (134734207): hemojuvelin [K23100]
* HAMP (129459604): hepcidin [K23106]
* GREM2 (129458515): gremlin [K23318]
* GREM1 (129481775): gremlin [K23318]
* THSD4 (129482310): thrombospondin type-1 domain-containing protein 4 [K23377]
* SMAD3 (129482356): mothers against decapentaplegic homolog 3 [K23605]
* TFR2 (129489666): transferrin receptor protein 2 [K23910]
* IGSF1 (129476123): immunoglobulin superfamily member 1 [K26168]
* EMP3 (129459300): epithelial membrane protein 3 [K26257]
* LRRC32 (129484649): transforming growth factor beta activator LRRC32 [K26316]
* NRROS (134733205): transforming growth factor beta activator LRRC33 [K26317]
* SKI (129471916): Ski oncogene [K26503]
* HFE (129473355): hereditary hemochromatosis protein [K26535]
* TMEM53 (129469111): transmembrane protein 53 [K28359]
